L-tryptophan biosynthesis in Propionibacterium ruminifibrarum

Class: Amino-acid biosynthesis. Proteins placed by automatic annotation (unreviewed entries).

Sub-pathway: L-tryptophan from chorismate
Step 1 of 5: anthranilate synthase (EC 4.1.3.27). Genes: trpE (PROPJV5_0039, A0A375I0E4)
  chorismate + L-glutamine = anthranilate + pyruvate + L-glutamate + H(+) [RHEA:21732]
Step 2 of 5: anthranilate phosphoribosyltransferase (EC 2.4.2.18). Genes: trpD (PROPJV5_2221, A0A375I505)
  N-(5-phospho-beta-D-ribosyl)anthranilate + diphosphate = 5-phospho-alpha-D-ribose 1-diphosphate + anthranilate [RHEA:11768]
Step 4 of 5: indole-3-glycerol-phosphate synthase (EC 4.1.1.48). Genes: trpC (PROPJV5_0040, A0A375I1F5)
  1-(2-carboxyphenylamino)-1-deoxy-D-ribulose 5-phosphate + H(+) = (1S,2R)-1-C-(indol-3-yl)glycerol 3-phosphate + CO2 + H2O [RHEA:23476]
Step 5 of 5: tryptophan synthase (EC 4.2.1.20). Genes: trpB (PROPJV5_0041, A0A375HX34), trpA (PROPJV5_0042, A0A375HX79), PROPJV5_2161 (A0A375I4U4)
  (1S,2R)-1-C-(indol-3-yl)glycerol 3-phosphate + L-serine = D-glyceraldehyde 3-phosphate + L-tryptophan + H2O [RHEA:10532]
